A KEGG organism pathway
Organism: Ascidia mentula (solitary sea squirt)
Derived from the reference map by orthology, which does not show that the pathway is active here.
Only part of this genome's gene assignments is listed here.

Reactions
- Propanoyl-CoA <=> Propenoyl-CoA. Propanoyl-CoA + Oxygen <=> Propenoyl-CoA + Hydrogen peroxide (R12356, EC 1.3.3.6). Catalysed by acyl-CoA oxidase: LOC145903922 (145903922), LOC145909276 (145909276), LOC145913226 (145913226).
- 3-Aminopropanal => beta-Alanine. 3-Aminopropanal + NAD+ + H2O <=> beta-Alanine + NADH + H+ (R00904, EC 1.2.1.3). Catalysed by aldehyde dehydrogenase family 9 member A1: LOC145913225 (145913225).
- 4-Aminobutyraldehyde => 4-Aminobutanoate. 4-Aminobutyraldehyde + NAD+ + H2O <=> 4-Aminobutanoate + NADH + H+ (R02549, EC 1.2.1.3). Catalysed by aldehyde dehydrogenase family 9 member A1: LOC145913225.

The pathway described above: beta-Alanine metabolism - Ascidia mentula (solitary sea squirt)
KEGG pathway amen00410
Class: Metabolism > Metabolism of other amino acids
